MapMan bin: Cytoskeleton organisation > microfilament network > actin organisation > regulatory protein (CAP1)
Species: Oryza sativa Japonica Group
Database: MapMan bin assignment (MapMan store resource 541)
Identifier: 20.2.3.2
Parent bin: Cytoskeleton organisation > microfilament network > actin organisation

Genes assigned to this bin (2):
- LOC4345716 (cyclase-associated protein 1)
- LOC4333945 (cyclase-associated protein 1)
